Lipopolysaccharide biosynthesis in Burkholderia pseudomallei 1026b

Class: Bacterial outer membrane biogenesis. Proteins placed by automatic annotation (unreviewed entries).

Member: 3-deoxy-8-phosphooctulonate synthase (EC 2.5.1.55). Genes: kdsA (BP1026B_I0541, A0A0H3HGZ7), kdsA (BP1026B_I1059, A0A0H3HH31)
  D-arabinose 5-phosphate + phosphoenolpyruvate + H2O = 3-deoxy-alpha-D-manno-2-octulosonate-8-phosphate + phosphate [RHEA:14053]
Member: 3-deoxy-manno-octulosonate cytidylyltransferase (EC 2.7.7.38). Genes: kdsB (BP1026B_I2671, A0A0H3HMT4)
  3-deoxy-alpha-D-manno-oct-2-ulosonate + CTP = CMP-3-deoxy-beta-D-manno-octulosonate + diphosphate [RHEA:23448]
